Pathway: Biosynthesis of various plant secondary metabolites - Chryseobacterium gallinarum
KEGG pathway cgn00999
Organism: Chryseobacterium gallinarum (Prokaryotes > Bacteria > Bacteroidota > Chryseobacterium)
Genes are placed on KEGG's reference pathway by orthology. The organism may not use every step.
Class: Metabolism > Biosynthesis of other secondary metabolites

Reactions
- L-Methionine => S-Adenosyl-L-methionine. Orthophosphate + Diphosphate + S-Adenosyl-L-methionine <=> ATP + L-Methionine + H2O (R00177, EC 2.5.1.6). Catalysed by S-adenosylmethionine synthetase: OK18_06370.
- cis-beta-D-Glucosyl-2-hydroxycinnamate => cis-2-Hydroxycinnamate. cis-beta-D-Glucosyl-2-hydroxycinnamate + H2O <=> cis-2-Hydroxycinnamate + D-Glucose (R04998, EC 3.2.1.21). Catalysed by beta-glucosidase: OK18_00255, OK18_20285.
